Pathway: Glycerolipid metabolism - Metamycoplasma subdolum
KEGG pathway msud00561
Organism: Metamycoplasma subdolum (Prokaryotes > Bacteria > Mycoplasmatota > Metamycoplasma)
Genes are placed on KEGG's reference pathway by orthology. The organism may not use every step.
Only part of this genome's gene assignments is listed here.
Class: Metabolism > Lipid metabolism

Reactions:
* Acyl phosphate + sn-Glycerol 3-phosphate => 1-Acyl-sn-glycerol 3-phosphate. Acyl phosphate + sn-Glycerol 3-phosphate <=> 1-Acyl-sn-glycerol 3-phosphate + Orthophosphate (R12241, EC 2.3.1.275). Catalysed by acyl phosphate:glycerol-3-phosphate acyltransferase: plsY (R9C05_02325).
* Acyl-[acyl-carrier protein] => Acyl phosphate. Acyl-[acyl-carrier protein] + Orthophosphate <=> Acyl phosphate + Acyl-carrier protein (R12240, EC 2.3.1.274). Catalysed by phosphate acyltransferase: plsX (R9C05_02500).
